Selenocysteinyl-tRNA(Sec) biosynthesis in Vibrio ordalii FS-238

Class: Aminoacyl-tRNA biosynthesis. Proteins placed by automatic annotation (unreviewed entries).

Sub-pathway: L-seryl-tRNA(Sec) from L-serine and tRNA(Sec)
Step 1 of 1: serine--tRNA ligase (EC 6.1.1.11). Genes: serS (A1QS_08335, A0A853R2D4)
  tRNA(Sec) + L-serine + ATP = L-seryl-tRNA(Sec) + AMP + diphosphate + H(+) [RHEA:42580]
  tRNA(Ser) + L-serine + ATP = L-seryl-tRNA(Ser) + AMP + diphosphate + H(+) [RHEA:12292]
